Sulfur relay system - Bacillus aerophilus
KEGG pathway baer04122
Organism: Bacillus aerophilus (Prokaryotes > Bacteria > Bacilli > Bacillus)
The steps and any description are KEGG's general ones. This genome's genes are matched to them by orthology.
Class: Genetic Information Processing > Folding, sorting and degradation

Interactions and regulation (reference wiring, genes placed by orthology)
- BAE_00460 [iscS]/BAE_00635 [iscS]/BAE_01505 [iscS] activates BAE_08870 [tusA].
- moaD binds BAE_14500 [moeB].
- moaD activates BAE_14515 [MOCS2B].
- BAE_00460 [iscS]/BAE_00635 [iscS]/BAE_01505 [iscS] activates BAE_14500 [moeB].
- BAE_00460 [iscS]/BAE_00635 [iscS]/BAE_01505 [iscS] activates BAE_01500 [thiI].
- BAE_01500 [thiI] binds BAE_13425 [thiF].
- thiS activates BAE_13425 [thiF].

Genes
- BAE_00460: cysteine desulfurase [K04487; EC 2.8.1.7]
- BAE_00635: IscS subfamily cysteine desulfurase [K04487; EC 2.8.1.7]
- BAE_01505: cysteine desulfurase [K04487; EC 2.8.1.7]
- BAE_08870: sulfurtransferase TusA family protein [K04085; EC 2.8.1.-]
- BAE_00455: tRNA 2-thiouridine(34) synthase MnmA [K00566; EC 2.8.1.13]
- BAE_14515: molybdenum cofactor biosynthesis protein MoaE [K03635; EC 2.8.1.12]
- moaA (BAE_05480): GTP 3',8-cyclase MoaA [K03639; EC 4.1.99.22]
- moaD (BAE_14520): molybdopterin converting factor subunit 1 [K03636]
- BAE_14500: thiamine biosynthesis protein MoeB [K21029; EC 2.7.7.80]
- moaC (BAE_10560): cyclic pyranopterin monophosphate synthase MoaC [K03637; EC 4.6.1.17]
- BAE_01360: molybdenum cofactor biosynthesis protein MoaB [K03638; EC 2.7.7.75]
- BAE_01500: tRNA 4-thiouridine(8) synthase ThiI [K03151; EC 2.8.1.4]
- thiS (BAE_13415): thiamine biosynthesis protein ThiS [K03154]
- BAE_13425: thiamine biosynthesis protein MoeB [K03148; EC 2.7.7.73]
